Glycerophospholipid metabolism - Ailuropoda melanoleuca (giant panda)
KEGG pathway aml00564
Organism: Ailuropoda melanoleuca (giant panda) (Eukaryotes > Animals > Mammals > Carnivora)
The steps and any description are KEGG's general ones. This genome's genes are matched to them by orthology.
Class: Metabolism > Lipid metabolism

## Phosphatidylcholine (PC) biosynthesis, choline => PC (module M00090, complete in this genome)
1) Choline => Choline phosphate. ATP + Choline <=> ADP + Choline phosphate (R01021, EC 2.7.1.32). Catalysed by choline/ethanolamine kinase: CHKA (100472870), CHKB (100482241).
2) Choline phosphate => CDP-choline. CTP + Choline phosphate <=> Diphosphate + CDP-choline (R01890, EC 2.7.7.15). Catalysed by choline-phosphate cytidylyltransferase: PCYT1B (100465781), PCYT1A (100473355).
3) CDP-choline => Phosphatidylcholine. CDP-choline + 1,2-Diacyl-sn-glycerol <=> CMP + Phosphatidylcholine (R01321, EC 2.7.8.2). Catalysed by diacylglycerol cholinephosphotransferase: CHPT1 (100484386); choline/ethanolamine phosphotransferase: CEPT1 (100473311).

## Phosphatidylcholine (PC) biosynthesis, PE => PC (module M00091, complete in this genome)
1) Phosphatidylethanolamine => Phosphatidyl-N-methylethanolamine. S-Adenosyl-L-methionine + Phosphatidylethanolamine <=> S-Adenosyl-L-homocysteine + Phosphatidyl-N-methylethanolamine (R02056, EC 2.1.1.17). Catalysed by phosphatidylethanolamine/phosphatidyl-N-methylethanolamine N-methyltransferase: PEMT (100471478).
2) Phosphatidyl-N-methylethanolamine => Phosphatidyl-N-dimethylethanolamine. S-Adenosyl-L-methionine + Phosphatidyl-N-methylethanolamine <=> S-Adenosyl-L-homocysteine + Phosphatidyl-N-dimethylethanolamine (R03424, EC 2.1.1.71). Catalysed by phosphatidylethanolamine/phosphatidyl-N-methylethanolamine N-methyltransferase: PEMT.
3) Phosphatidyl-N-dimethylethanolamine => Phosphatidylcholine. S-Adenosyl-L-methionine + Phosphatidyl-N-dimethylethanolamine <=> S-Adenosyl-L-homocysteine + Phosphatidylcholine (R01320, EC 2.1.1.71). Catalysed by phosphatidylethanolamine/phosphatidyl-N-methylethanolamine N-methyltransferase: PEMT.

## Phosphatidylethanolamine (PE) biosynthesis, ethanolamine => PE (module M00092, complete in this genome)
1) Ethanolamine => Ethanolamine phosphate. ATP + Ethanolamine <=> ADP + Ethanolamine phosphate (R01468, EC 2.7.1.82). Catalysed by ethanolamine kinase: ETNK1 (100463892), ETNK2 (100469833); choline/ethanolamine kinase: CHKA, CHKB.
2) Ethanolamine phosphate => CDP-ethanolamine. CTP + Ethanolamine phosphate <=> Diphosphate + CDP-ethanolamine (R02038, EC 2.7.7.14). Catalysed by ethanolamine-phosphate cytidylyltransferase: PCYT2 (100470488).
3) CDP-ethanolamine => Phosphatidylethanolamine. CDP-ethanolamine + 1,2-Diacyl-sn-glycerol <=> CMP + Phosphatidylethanolamine (R02057, EC 2.7.8.1). Catalysed by ethanolaminephosphotransferase: SELENOI (100469400); choline/ethanolamine phosphotransferase: CEPT1.

## Phosphatidylethanolamine (PE) biosynthesis, PA => PS => PE (module M00093, partly present)
1) Phosphatidate => CDP-diacylglycerol. CTP + Phosphatidate <=> Diphosphate + CDP-diacylglycerol (R01799, EC 2.7.7.41). Catalysed by phosphatidate cytidylyltransferase: CDS1 (100483815), CDS2 (100475824).
2) CDP-diacylglycerol => Phosphatidylserine. Reaction R01800. No gene is listed for this step.
3) Phosphatidylserine => Phosphatidylethanolamine. Phosphatidylserine <=> Phosphatidylethanolamine + CO2 (R02055, EC 4.1.1.65). Catalysed by phosphatidylserine decarboxylase: PISD (100468150).

## Further reactions
  Choline => Acetylcholine. Acetyl-CoA + Choline <=> CoA + Acetylcholine (R01023, EC 2.3.1.6). Catalysed by choline O-acetyltransferase: 100475264.
  Acetylcholine => Choline. Acetylcholine + H2O <=> Choline + Acetate (R01026, EC 3.1.1.7). Catalysed by acetylcholinesterase: ACHE (100482126).
  Choline phosphate => Choline. Choline phosphate + H2O <=> Choline + Orthophosphate (R06871, EC 3.1.3.75). Catalysed by phosphoethanolamine/phosphocholine phosphatase: PHOSPHO1 (100484341).
  Phosphatidylcholine => Phosphatidate. Phosphatidylcholine + H2O <=> Phosphatidate + Choline (R01310, EC 3.1.4.4). Catalysed by phospholipase D1/2: PLD2 (100477588), PLD1 (100484111); phospholipase D3/4: PLD3 (100468263), PLD4 (100466285).
  Phosphatidate => 1,2-Diacyl-sn-glycerol. Phosphatidate + H2O <=> 1,2-Diacyl-sn-glycerol + Orthophosphate (R02239, EC 3.1.3.4). Catalysed by phospholipid phosphatase: PLPP2 (100475075), PLPP1 (100479871), PLPP3 (100481127); phosphatidate phosphatase LPIN: LPIN1 (100465923), LPIN3 (100480077), LPIN2 (100466187).
  1,2-Diacyl-sn-glycerol => Phosphatidate. ATP + 1,2-Diacyl-sn-glycerol <=> ADP + Phosphatidate (R02240, EC 2.7.1.107). Catalysed by diacylglycerol kinase (ATP): DGKE (100481233), DGKG (100473609), DGKA (100467810), DGKD (100463647), DGKB (100483868), DGKQ (100483027), DGKZ (100471116), DGKI (100465305), DGKH (100482826).
  Phosphatidylcholine => 1-Acyl-sn-glycero-3-phosphocholine. Phosphatidylcholine + H2O <=> 1-Acyl-sn-glycero-3-phosphocholine + Fatty acid (R01315, EC 3.1.1.4). Catalysed by secretory phospholipase A2: PLA2G5 (100484745), PLA2G2E (100478212), 100463545, PLA2G2F (100463798), PLA2G2C (100464051), PLA2G10 (100471349), PLA2G3 (100479059), PLA2G12A (100475358), PLA2G12B (100480927), PLA2G1B (100473488); cytosolic phospholipase A2: PLA2G4E (100470490), PLA2G4A (100482619), PLA2G4F (100469987), PLA2G4D (100470240); calcium-independent phospholipase A2: PLA2G6 (100472577); HRAS-like suppressor 3: PLAAT3 (100476627).
  1-Acyl-sn-glycero-3-phosphocholine => Phosphatidylcholine. Acyl-CoA + 1-Acyl-sn-glycero-3-phosphocholine <=> CoA + Phosphatidylcholine (R01318, EC 2.3.1.23). Catalysed by lysophosphatidylcholine acyltransferase / lyso-PAF acetyltransferase: LPCAT2 (100464874), LPCAT1 (100480167); lysophospholipid acyltransferase: LPCAT4 (100471481); lysophospholipid acyltransferase 5: LPCAT3 (100472770).
  Phosphatidylcholine => 2-Acyl-sn-glycero-3-phosphocholine. Phosphatidylcholine + H2O <=> 2-Acyl-sn-glycero-3-phosphocholine + Fatty acid (R01316, EC 3.1.1.32). Catalysed by HRAS-like suppressor 3: PLAAT3.
  Phosphatidylcholine => 1-Acyl-sn-glycero-3-phosphocholine. Phosphatidylcholine + Sterol <=> 1-Acyl-sn-glycero-3-phosphocholine + Steryl ester (R02114, EC 2.3.1.43). Catalysed by lecithin-cholesterol acyltransferase: LCAT (100469078).
  1-Acyl-sn-glycero-3-phosphocholine => sn-Glycero-3-phosphocholine. 1-Acyl-sn-glycero-3-phosphocholine + H2O <=> sn-Glycero-3-phosphocholine + Fatty acid (R02746, EC 3.1.1.5). Catalysed by lysophospholipase I: LYPLA1 (100478269); lysophospholipase III: PLA2G15 (100477335); lysophospholipid hydrolase: PNPLA6 (100465087), PNPLA7 (100467869).
  sn-Glycerol 3-phosphate <=> Glycerone phosphate. sn-Glycerol 3-phosphate + NAD+ <=> Glycerone phosphate + NADH + H+ (R00842, EC 1.1.1.8). Catalysed by glycerol-3-phosphate dehydrogenase (NAD+): GPD1 (100473892), GPD1L (100470374).
  Glycerone phosphate => Acylglycerone phosphate. Acyl-CoA + Glycerone phosphate <=> CoA + Acylglycerone phosphate (R01013, EC 2.3.1.42). Catalysed by glyceronephosphate O-acyltransferase: GNPAT (100472094).
  1-Acyl-sn-glycerol 3-phosphate => Phosphatidate. Phosphatidate + CoA <=> 1-Acyl-sn-glycerol 3-phosphate + Acyl-CoA (R02241, EC 2.3.1.51). Catalysed by lysophosphatidate acyltransferase: AGPAT1 (100476518), AGPAT2 (100469184); lysocardiolipin and lysophospholipid acyltransferase: LCLAT1 (100476509); lysophospholipid acyltransferase 1/2: MBOAT2 (100483522), MBOAT1 (100484290); lysophosphatidic acid acyltransferase / lysophosphatidylinositol acyltransferase: AGPAT3 (100476840), AGPAT4 (100465163).
  sn-Glycerol 3-phosphate <=> Glycerone phosphate. sn-Glycerol 3-phosphate + FAD <=> Glycerone phosphate + FADH2 (R00848, EC 1.1.5.3). Catalysed by glycerol-3-phosphate dehydrogenase: GPD2 (100482626).
  sn-Glycerol 3-phosphate => 1-Acyl-sn-glycerol 3-phosphate. sn-Glycerol 3-phosphate + Acyl-CoA <=> 1-Acyl-sn-glycerol 3-phosphate + CoA (R00851, EC 2.3.1.15). Catalysed by glycerol-3-phosphate O-acyltransferase 1/2: GPAM (100468728), GPAT2 (100478256); glycerol-3-phosphate O-acyltransferase 3/4: GPAT3 (100463623), GPAT4 (100483093).
  CDP-glycerol => sn-Glycerol 3-phosphate. CDP-glycerol + H2O <=> CMP + sn-Glycerol 3-phosphate (R00855, EC 3.6.1.16). Catalysed by manganese-dependent ADP-ribose/CDP-alcohol diphosphatase: ADPRM (100484618).
  Phosphatidylcholine => Phosphatidylserine. Phosphatidylcholine + L-Serine <=> Phosphatidylserine + Choline (R07377). Catalysed by phosphatidylserine synthase 1: PTDSS1 (100468000).
  Phosphatidylserine => 2-Acyl-sn-glycero-3-phosphoserine. Phosphatidylserine + H2O <=> 2-Acyl-sn-glycero-3-phosphoserine + Fatty acid (R04034, EC 3.1.1.32). Catalysed by HRAS-like suppressor 3: PLAAT3.
  2-Acyl-sn-glycero-3-phosphocholine => sn-Glycero-3-phosphocholine. 2-Acyl-sn-glycero-3-phosphocholine + H2O <=> sn-Glycero-3-phosphocholine + Fatty acid (R02747, EC 3.1.1.5). Catalysed by lysophospholipase II: LYPLA2 (100476783); lysophospholipid hydrolase: PNPLA6, PNPLA7.
  Phosphatidylethanolamine => Phosphatidate. Phosphatidylethanolamine + H2O <=> Ethanolamine + Phosphatidate (R02051, EC 3.1.4.4). Catalysed by phospholipase D1/2: PLD2, PLD1; phospholipase D3/4: PLD3, PLD4.
  Ethanolamine phosphate => Ethanolamine. Ethanolamine phosphate + H2O <=> Ethanolamine + Orthophosphate (R06870, EC 3.1.3.75). Catalysed by phosphoethanolamine/phosphocholine phosphatase: PHOSPHO1.
  Phosphatidylethanolamine => 1-Acyl-sn-glycero-3-phosphoethanolamine. Phosphatidylethanolamine + H2O <=> 1-Acyl-sn-glycero-3-phosphoethanolamine + Fatty acid (R02053, EC 3.1.1.4). Catalysed by secretory phospholipase A2: PLA2G5, PLA2G2E, 100463545, PLA2G2F, PLA2G2C, PLA2G10, PLA2G3, PLA2G12A, PLA2G12B, PLA2G1B; cytosolic phospholipase A2: PLA2G4E, PLA2G4A, PLA2G4F, PLA2G4D; calcium-independent phospholipase A2: PLA2G6; HRAS-like suppressor 3: PLAAT3.
  1-Acyl-sn-glycero-3-phosphoethanolamine => sn-Glycero-3-phosphoethanolamine. 1-Acyl-sn-glycero-3-phosphoethanolamine + H2O <=> Fatty acid + sn-Glycero-3-phosphoethanolamine (R03416, EC 3.1.1.5). Catalysed by lysophospholipase I: LYPLA1; lysophospholipid hydrolase: PNPLA6, PNPLA7.
  1-Acyl-sn-glycero-3-phosphoethanolamine => Phosphatidylethanolamine. Phosphatidylethanolamine + CoA <=> 1-Acyl-sn-glycero-3-phosphoethanolamine + Acyl-CoA (R04480, EC 2.3.1.23). Catalysed by lysophospholipid acyltransferase: LPCAT4; lysophospholipid acyltransferase 5: LPCAT3; lysophospholipid acyltransferase 1/2: MBOAT2, MBOAT1.
  Phosphatidylethanolamine => 2-Acyl-sn-glycero-3-phosphoethanolamine. Phosphatidylethanolamine + H2O <=> 2-Acyl-sn-glycero-3-phosphoethanolamine + Fatty acid (R02054, EC 3.1.1.32). Catalysed by HRAS-like suppressor 3: PLAAT3.
  2-Acyl-sn-glycero-3-phosphoethanolamine => sn-Glycero-3-phosphoethanolamine. 2-Acyl-sn-glycero-3-phosphoethanolamine + H2O <=> Fatty acid + sn-Glycero-3-phosphoethanolamine (R03417, EC 3.1.1.5). Catalysed by lysophospholipase II: LYPLA2; lysophospholipid hydrolase: PNPLA6, PNPLA7.
  Phosphatidylethanolamine => Phosphatidylserine. Phosphatidylethanolamine + L-Serine <=> Phosphatidylserine + Ethanolamine (R07376, EC 2.7.8.29). Catalysed by phosphatidylserine synthase 2: PTDSS2 (100475601).
  CDP-diacylglycerol => Phosphatidylglycerophosphate. CDP-diacylglycerol + sn-Glycerol 3-phosphate <=> CMP + Phosphatidylglycerophosphate (R01801, EC 2.7.8.5). Catalysed by CDP-diacylglycerol---glycerol-3-phosphate 3-phosphatidyltransferase: PGS1 (100480076).
  Monolysocardiolipin => Cardiolipin. Acyl-CoA + Monolysocardiolipin <=> CoA + Cardiolipin (R09037, EC 2.3.1.-). Catalysed by monolysocardiolipin acyltransferase: 100469042; lysocardiolipin and lysophospholipid acyltransferase: LCLAT1.
  CDP-diacylglycerol => 1-Phosphatidyl-D-myo-inositol. CDP-diacylglycerol + myo-Inositol <=> CMP + 1-Phosphatidyl-D-myo-inositol (R01802, EC 2.7.8.11). Catalysed by CDP-diacylglycerol--inositol 3-phosphatidyltransferase: CDIPT (100475176).
  1-Acylglycerophosphoinositol => 1-Phosphatidyl-D-myo-inositol. Acyl-CoA + 1-Acylglycerophosphoinositol <=> CoA + 1-Phosphatidyl-D-myo-inositol (R09034, EC 2.3.1.-). Catalysed by lysocardiolipin and lysophospholipid acyltransferase: LCLAT1; lysophospholipid acyltransferase 7: MBOAT7 (100464529); lysophosphatidic acid acyltransferase / lysophosphatidylinositol acyltransferase: AGPAT3, AGPAT4.
  1-Acyl-sn-glycero-3-phosphoserine => Phosphatidylserine. Acyl-CoA + 1-Acyl-sn-glycero-3-phosphoserine <=> CoA + Phosphatidylserine (R09035, EC 2.3.1.-). Catalysed by lysophospholipid acyltransferase: LPCAT4; lysophospholipid acyltransferase 5: LPCAT3; lysophospholipid acyltransferase 1/2: MBOAT2, MBOAT1.
  1-Acyl-sn-glycero-3-phosphoglycerol => Phosphatidylglycerol. Acyl-CoA + 1-Acyl-sn-glycero-3-phosphoglycerol <=> CoA + Phosphatidylglycerol (R09036, EC 2.3.1.-). Catalysed by lysophosphatidylcholine acyltransferase / lyso-PAF acetyltransferase: LPCAT2, LPCAT1; lysophospholipid acyltransferase: LPCAT4; lysocardiolipin and lysophospholipid acyltransferase: LCLAT1; lysophosphatidylglycerol acyltransferase 1: LPGAT1 (100476631).

## Compounds on the reference map, across all species
Acyl-CoA; L-Serine; Acetaldehyde; sn-Glycerol 3-phosphate; Glycerone phosphate; Choline; Phosphatidylcholine; Ethanolamine; CDP-diacylglycerol; CDP-choline; Phosphatidylglycerol; Ethanolamine phosphate; Phosphatidylethanolamine; Phosphatidate; CDP-glycerol; CDP-ethanolamine; Choline phosphate; sn-Glycerol 1-phosphate; 1,2-Diacyl-sn-glycerol; sn-Glycero-3-phosphocholine; 1-Acyl-sn-glycerol 3-phosphate; 1-Phosphatidyl-D-myo-inositol; N-Methylethanolamine phosphate; sn-Glycero-3-phosphoethanolamine; Phosphatidyl-N-methylethanolamine; Acetylcholine; Phosphatidylserine; Acylglycerone phosphate; 1-Acylglycerophosphoinositol; L-Serine-phosphoethanolamine; Phosphatidylglycerophosphate; 2-Acyl-sn-glycerol 3-phosphate; 1-Acyl-sn-glycero-3-phosphocholine; 2-Acyl-sn-glycero-3-phosphocholine; Phosphatidyl-N-dimethylethanolamine; 1-Acyl-sn-glycero-3-phosphoethanolamine; 3-(O-Geranylgeranyl)-sn-glycerol 1-phosphate; 2,3-Bis-(O-geranylgeranyl)-sn-glycerol 1-phosphate; 2-Acyl-sn-glycero-3-phosphoethanolamine; 2-Acyl-sn-glycero-3-phosphoserine; Aminoacyl-phosphatidylglycerol; Cardiolipin; Triethanolamine; Diethanolamine; Phosphodimethylethanolamine; CDP-2,3-bis-(O-geranylgeranyl)-sn-glycerol; 1-Acyl-sn-glycero-3-phosphoserine; 1-Acyl-sn-glycero-3-phosphoglycerol; Monolysocardiolipin; Diacylglycerylhomoserine; Diacylglyceryl-N,N,N-trimethylhomoserine; 2,3-Bis-(O-geranylgeranyl)-sn-glycero-1-phospho-L-serine; 2,3-Bis-(O-phytanyl)-sn-glycerol 1-phosphate; Heptaprenylglyceryl phosphate; Heptaprenylglycerol; Diacetylheptaprenylglycerol

## Modules complete in this genome
  Phosphatidylcholine (PC) biosynthesis, choline => PC (M00090)
  Phosphatidylcholine (PC) biosynthesis, PE => PC (M00091)
  Phosphatidylethanolamine (PE) biosynthesis, ethanolamine => PE (M00092)

## Related pathways
  Glycolysis / Gluconeogenesis; Glycine, serine and threonine metabolism; Glycerolipid metabolism; Inositol phosphate metabolism; Glycosylphosphatidylinositol (GPI)-anchor biosynthesis; Ether lipid metabolism; Pyruvate metabolism
